# B4galt7
Organism: Mus musculus (translated from human by orthology)
Evidence: text mining, prediction, high-throughput screens or automatic expansion of pathway diagrams; not curated as such by hand
Identifier: Q8R087
Protein name: Beta-1,4-galactosyltransferase 7

Text-mined or predicted regulation:
1. Transcription factors without a cited paper, each regulates transcription of B4galt7: Ctcf, Egr1, Ets1, Foxp1, Gata3, Hnf4a, Stat1, Tfap2c [PAZAR, DoRothEA confidence D]; E2f4 [ARACNe-GTEx, PAZAR, DoRothEA confidence D]; Zbtb11 [ReMap, DoRothEA confidence D]